Phospholipid biosynthesis in Geotalea uraniireducens Rf4

Genome GCF_000016745.1 (Thermodesulfobacteriota); 7 of 8 orthologous groups present.

- PlsC, 1-acyl-sn-glycerol-3-phosphate acyltransferase (COG0204; EC 2.3.1.51): GURA_RS14515 (WP_011939699.1, 217 aa), GURA_RS21855 (WP_011941071.1, 207 aa), GURA_RS22360 (WP_011941165.1, 232 aa), GURA_RS24905 (WP_268741741.1, 99 aa)
  a 1-acyl-sn-glycero-3-phosphate + an acyl-CoA = a 1,2-diacyl-sn-glycero-3-phosphate + CoA
- CdsA, CDP-diglyceride synthetase (COG0575; EC 2.7.7.41): GURA_RS18985 (WP_041246149.1, 263 aa)
  a 1,2-diacyl-sn-glycero-3-phosphate + CTP + H(+) = a CDP-1,2-diacyl-sn-glycerol + diphosphate
- Cls, Phosphatidylserine/phosphatidylglycerophosphate/cardiolipin synthase (COG1502; EC 2.7.8.8): GURA_RS00960 (WP_011937136.1, 478 aa), GURA_RS01070 (WP_011937158.1, 192 aa), GURA_RS04740 (WP_011937867.1, 396 aa)
  a CDP-1,2-diacyl-sn-glycerol + L-serine = a 1,2-diacyl-sn-glycero-3-phospho-L-serine + CMP + H(+)
- Psd, Phosphatidylserine decarboxylase (COG0688; EC 4.1.1.65): GURA_RS07665 (WP_011938417.1, 338 aa), GURA_RS18930 (WP_011940521.1, 213 aa)
  a 1,2-diacyl-sn-glycero-3-phospho-L-serine + H(+) = a 1,2-diacyl-sn-glycero-3-phosphoethanolamine + CO2
- PgsA, Phosphatidylglycerophosphate synthase (COG0558; EC 2.7.8.5): GURA_RS12655 (WP_011939350.1, 197 aa)
  a CDP-1,2-diacyl-sn-glycerol + sn-glycerol 3-phosphate = a 1,2-diacyl-sn-glycero-3-phospho-(1'-sn-glycero-3'-phosphate) + CMP + H(+)
- PgpA, Phosphatidylglycerophosphatase A (COG1267; EC 3.1.3.27): GURA_RS01085 (WP_011937161.1, 149 aa)
  a 1,2-diacyl-sn-glycero-3-phospho-(1'-sn-glycero-3'-phosphate) + H2O = a 1,2-diacyl-sn-glycero-3-phospho-(1'-sn-glycerol) + phosphate
- PgpB, Membrane-associated phospholipid phosphatase (COG0671; EC 3.1.3.27): GURA_RS11335 (WP_011939113.1, 268 aa), GURA_RS22680 (WP_011938058.1, 198 aa)
  a 1,2-diacyl-sn-glycero-3-phospho-(1'-sn-glycero-3'-phosphate) + H2O = a 1,2-diacyl-sn-glycero-3-phospho-(1'-sn-glycerol) + phosphate
Not found in this genome: PlsB (COG2937)
